MapMan bin: Multi-process regulation > circadian clock system > evening element regulation > Evening Complex (EC) > component ELF4
Species: Musa acuminata
Database: MapMan bin assignment (PLAZA 5.0)
Identifier: 27.1.6.3.3
Parent bin: Multi-process regulation > circadian clock system > evening element regulation > Evening Complex (EC)

Genes assigned to this bin (6):
Ma06_g13020, Ma08_g01220, Ma09_g30030, Ma10_g03850, Ma10_g03910, Ma10_g17670
